Entner-Doudoroff pathway in Zooshikella ganghwensis

Class: Carbohydrate metabolism. Proteins placed by automatic annotation (unreviewed entries).

Member: phosphogluconate dehydratase (EC 4.2.1.12). Genes: edd (B9G39_02595, A0A4P9VIX5)
  6-phospho-D-gluconate = 2-dehydro-3-deoxy-6-phospho-D-gluconate + H2O [RHEA:17277]
